4-hydroxyphenylpyruvate biosynthesis

Organism: Arabidopsis lyrata
Source: AlyrataCyc enzyme list, placed on PMN pathways by enzyme name (computationally predicted pathway/genome database)

Steps:
1. L-tyrosine + 2-oxoglutarate <=> 3-(4-hydroxyphenyl)pyruvate + L-glutamate (EC 2.6.1.1, 2.6.1.57, 2.6.1.5, 2.6.1.27; TYROSINE-AMINOTRANSFERASE-RXN)
   enzyme: tyrosine aminotransferase, encoded by AL7G45110, AL5G29260, AL5G13060, AL2G28140, AL2G29950, AL2G41140, AL891U10020, AL4G11630, AL8G29110, AL8G25940

Genes (10): AL7G45110, AL5G29260, AL5G13060, AL2G28140, AL2G29950, AL2G41140, AL891U10020, AL4G11630, AL8G29110, AL8G25940

Identifier: PWY-5886
Synonyms: 4-hydroxyphenylpyruvic acid biosynthesis
Pathway class: Aromatic Compound Biosynthesis
Part of: superpathway of plastoquinol biosynthesis
Evidence in the reference record: computational

Summary (from the reference record of this pathway):
The conversion of L-tyrosine to 3-(4-hydroxyphenyl)pyruvate by an aminotransferase is a common reaction, found in most organisms. In some organisms it is part of degradative pathways (as in L-tyrosine degradation I) while in others it is part of biosynthetic pathways (as in plastoquinol-9 biosynthesis I). 3-(4-hydroxyphenyl)pyruvate is an central precursor, which is used for the synthesis of primary metabolites such as plastoquinone-9 and vitamin E, both important quinones found in all oxygenic photosynthetic organisms, as well as secondary metabolites, such as rosmarinate.
